Pathway: beta-Alanine metabolism - Dickeya dianthicola
KEGG pathway ddq00410
Organism: Dickeya dianthicola (Prokaryotes > Bacteria > Enterobacteria > Dickeya)
Projected from a reference pathway through KEGG orthologs, so not all of it need apply to this organism.
Class: Metabolism > Metabolism of other amino acids

Reactions
Propenoyl-CoA <=> 3-Hydroxypropionyl-CoA. 3-Hydroxypropionyl-CoA <=> Propenoyl-CoA + H2O (R03045, EC 4.2.1.17). Catalysed by 3-hydroxyacyl-CoA dehydrogenase / enoyl-CoA hydratase / 3-hydroxybutyryl-CoA epimerase: DDI_2768; 3-hydroxyacyl-CoA dehydrogenase / enoyl-CoA hydratase / 3-hydroxybutyryl-CoA epimerase / enoyl-CoA isomerase: DDI_4525.
3-Oxopropanoate => Acetyl-CoA. 3-Oxopropanoate + CoA + NAD+ <=> Acetyl-CoA + CO2 + NADH + H+ (R00705, EC 1.2.1.18, 1.2.1.27). Catalysed by malonate-semialdehyde dehydrogenase (acetylating) / methylmalonate-semialdehyde dehydrogenase: DDI_0576.
3-Oxopropanoate => Acetyl-CoA. 3-Oxopropanoate + CoA + NADP+ <=> Acetyl-CoA + CO2 + NADPH + H+ (R00706, EC 1.2.1.18). Catalysed by malonate-semialdehyde dehydrogenase (acetylating) / methylmalonate-semialdehyde dehydrogenase: DDI_0576.
beta-Alanine <=> 3-Oxopropanoate. beta-Alanine + 2-Oxoglutarate <=> 3-Oxopropanoate + L-Glutamate (R00908, EC 2.6.1.19). Catalysed by 4-aminobutyrate aminotransferase: DDI_2223.
beta-Alanine => Pantothenate. ATP + (R)-Pantoate + beta-Alanine <=> AMP + Diphosphate + Pantothenate (R02473, EC 6.3.2.1). Catalysed by pantoate--beta-alanine ligase: DDI_3095.
L-Aspartate => beta-Alanine. L-Aspartate <=> beta-Alanine + CO2 (R00489, EC 4.1.1.11). Catalysed by aspartate 1-decarboxylase: DDI_3096.
4-Aminobutyraldehyde => 4-Aminobutanoate. 4-Aminobutyraldehyde + NAD+ + H2O <=> 4-Aminobutanoate + NADH + H+ (R02549, EC 1.2.1.19). Catalysed by aminobutyraldehyde dehydrogenase: DDI_1241.
